AGORA2 Streptococcus mutans ERR2221174: Glycerophospholipid metabolism
Organism: Streptococcus mutans ERR2221174
116 reactions and 17 genes.

1. 14-methyl-hexa-decanoyl-ACP[acyl-carrier-protein] transferase (AIHPDCOATA), EC 2.3.1.180
   14-methyl-hexa-decanoyl-ACP + CoA ⇌ acyl carrier protein + fa12coa,Anteiso-C17:0 CoA Anteisoheptadecanoyl-CoA  (cytosol)
   Genes: ERR2221174.contigs.RAST.CDS.272 or ERR2221174.contigs.RAST.CDS.360 or ERR2221174.contigs.RAST.CDS.264

2. 2-methylbutanoyl-CoA[acyl-carrier-protein] transferase (2MBCOATA), EC 2.3.1.180
   2-methylbutanoyl-CoA(4-) + acyl carrier protein ⇌ 2-methylbutanoyl-ACP,2-methylbutyryl-ACP + CoA  (cytosol)
   Genes: ERR2221174.contigs.RAST.CDS.272 or ERR2221174.contigs.RAST.CDS.264 or ERR2221174.contigs.RAST.CDS.360

3. 12-methyl-tetra-decanoyl-ACP[acyl-carrier-protein] transferase (AIPDCOATA), EC 2.3.1.180
   12-methyl-tetra-decanoyl-ACP + CoA ⇌ acyl carrier protein + fa4coa,Anteiso-C15:0 CoA Anteisopentadecanoyl-CoA  (cytosol)
   Genes: ERR2221174.contigs.RAST.CDS.360 or ERR2221174.contigs.RAST.CDS.264 or ERR2221174.contigs.RAST.CDS.272

4. 2-methylpropionyl-CoA[acyl-carrier-protein] transferase (IBCOATA), EC 2.3.1.180
   acyl carrier protein + isobutyryl-CoA(4-) ⇌ 2-methylpropionyl-ACP,isobutyryl-ACP + CoA  (cytosol)
   Genes: ERR2221174.contigs.RAST.CDS.264 or ERR2221174.contigs.RAST.CDS.360 or ERR2221174.contigs.RAST.CDS.272

5. 14-methyl-pentadecanoyl-ACP[acyl-carrier-protein] transferase (IHDCOATA), EC 2.3.1.180
   14-methyl-pentadecanoyl-ACP + CoA ⇌ acyl carrier protein + fa6coa,Iso-C16:0 CoA Isohexadecanoyl-CoA  (cytosol)
   Genes: ERR2221174.contigs.RAST.CDS.272 or ERR2221174.contigs.RAST.CDS.264 or ERR2221174.contigs.RAST.CDS.360

6. 15-methyl-hexa-decanoyl-ACP[acyl-carrier-protein] transferase (IHPDCOATA), EC 2.3.1.180
   15-methyl-hexa-decanoyl-ACP + CoA ⇌ acyl carrier protein + fa11coa, Iso-C17:0 CoA Isoheptadecanoyl-CoA  (cytosol)
   Genes: ERR2221174.contigs.RAST.CDS.272 or ERR2221174.contigs.RAST.CDS.360 or ERR2221174.contigs.RAST.CDS.264

7. 13-methyl-tetra-decanoyl-ACP[acyl-carrier-protein] transferase (IPDCOATA), EC 2.3.1.180
   13-methyl-tetra-decanoyl-ACP + CoA ⇌ acyl carrier protein + fa3coa,Iso-C15:0 CoA Isopentadecanoyl-CoA  (cytosol)
   Genes: ERR2221174.contigs.RAST.CDS.272 or ERR2221174.contigs.RAST.CDS.264 or ERR2221174.contigs.RAST.CDS.360

8. 12-methyl-tridecanoyl-ACP[acyl-carrier-protein] transferase (ITDCOATA), EC 2.3.1.180
   12-methyl-tridecanoyl-ACP + CoA ⇌ acyl carrier protein + fa1coa,Iso-C14:0 CoA Isotetradecanoyl-CoA  (cytosol)
   Genes: ERR2221174.contigs.RAST.CDS.360 or ERR2221174.contigs.RAST.CDS.264 or ERR2221174.contigs.RAST.CDS.272

9. 3-methylbutanoyl-CoA[acyl-carrier-protein] transferase (IVCOATA), EC 2.3.1.180
   acyl carrier protein + Isovaleryl-CoA ⇌ 3-methylbutanoyl-ACP,isovaleryl-ACP + CoA  (cytosol)
   Genes: ERR2221174.contigs.RAST.CDS.272 or ERR2221174.contigs.RAST.CDS.264 or ERR2221174.contigs.RAST.CDS.360

10. hexadecanoyl-ACP[acyl-carrier-protein] transferase (PMTCOATA), EC 2.3.1.180
   CoA + Palmitoyl-ACP (n-C16:0ACP) ⇌ acyl carrier protein + Palmitoyl-CoA (n-C16:0CoA)  (cytosol)
   Genes: ERR2221174.contigs.RAST.CDS.360 or ERR2221174.contigs.RAST.CDS.264 or ERR2221174.contigs.RAST.CDS.272

11. stearyl-ACP[acyl-carrier-protein] transferase (STCOATA), EC 2.3.1.180
   CoA + Octadecanoyl-ACP (n-C18:0ACP) ⇌ acyl carrier protein + Stearoyl-CoA (n-C18:0CoA)  (cytosol)
   Genes: ERR2221174.contigs.RAST.CDS.272 or ERR2221174.contigs.RAST.CDS.360 or ERR2221174.contigs.RAST.CDS.264

12. tetradecanoyl-ACP[acyl-carrier-protein] transferase (TDCOATA), EC 2.3.1.180
   CoA + Myristoyl-ACP (n-C14:0ACP) ⇌ acyl carrier protein + Tetradecanoyl-CoA (n-C14:0CoA)  (cytosol)
   Genes: ERR2221174.contigs.RAST.CDS.264 or ERR2221174.contigs.RAST.CDS.360 or ERR2221174.contigs.RAST.CDS.272

13. myristoyl-1-acylglycerol-3-phosphate O-acyltransferase (ACOAAGPAT140), EC 2.3.1.51
   1-tetradecanoyl-sn-glycerol 3-phosphate + Tetradecanoyl-CoA (n-C14:0CoA) → CoA + 1,2-ditetradecanoyl-sn-glycerol 3-phosphate  (cytosol)
   Genes: ERR2221174.contigs.RAST.CDS.608

14. CDP-diacylglycerol synthetase (n-C14:0) (DASYN140), EC 2.7.7.41
   CTP + H+ + 1,2-ditetradecanoyl-sn-glycerol 3-phosphate → CDP-1,2-ditetradecanoylglycerol + Diphosphate  (cytosol)
   Genes: ERR2221174.contigs.RAST.CDS.180

15. Phosphatidylglycerol synthase (n-C14:0) (PGSA140), EC 2.7.8.5
   CDP-1,2-ditetradecanoylglycerol + Glycerol 3-phosphate → CMP + H+ + Phosphatidylglycerophosphate (ditetradecanoyl, n-C14:0)  (cytosol)
   Genes: ERR2221174.contigs.RAST.CDS.1512

16. phosphatidylglycerol phosphate phosphatase (n-C14:0) (PGPP140), EC 3.1.3.27
   H2O + Phosphatidylglycerophosphate (ditetradecanoyl, n-C14:0) → Phosphatidylglycerol (ditetradecanoyl, n-C14:0) + phosphate  (cytosol)
   Genes: ERR2221174.contigs.RAST.CDS.1093

17. myristoyl-cardiolipin synthase (CLPNS140), EC 2.7.8.-
   2 Phosphatidylglycerol (ditetradecanoyl, n-C14:0) ⇌ cardiolipin (tetratetradecanoyl, n-C14:0) + Glycerol  (cytosol)
   Genes: ERR2221174.contigs.RAST.CDS.1012

18. palmitoyl-cardiolipin synthase (CLPNS160), EC 2.7.8.-
   2 Phosphatidylglycerol (dihexadecanoyl, n-C16:0) ⇌ cardiolipin (tetrahexadecanoyl, n-C16:0) + Glycerol  (cytosol)
   Genes: ERR2221174.contigs.RAST.CDS.1012

19. stearoyl-cardiolipin synthase (CLPNS180), EC 2.7.8.-
   2 Phosphatidylglycerol (dioctadecanoyl, n-C18:0) ⇌ cardiolipin (tetraoctadecanoyl, n-C18:0) + Glycerol  (cytosol)
   Genes: ERR2221174.contigs.RAST.CDS.1012

20. anteisopentadecanoyl-cardiolipin synthase (CLPNSAI15), EC 2.7.8.-
   2 Phosphatidylglycerol (12-methyl-tetradecanoyl, anteiso-C15) ⇌ cardiolipin (12-methyl-tetradecanoyl, anteiso-C15) + Glycerol  (cytosol)
   Genes: ERR2221174.contigs.RAST.CDS.1012

21. anteisoheptadecanoyl-cardiolipin synthase (CLPNSAI17), EC 2.7.8.-
   2 Phosphatidylglycerol (14-methyl-hexadecanoyl, anteiso-C17) ⇌ cardiolipin (14-methyl-hexadecanoyl, anteiso-C17) + Glycerol  (cytosol)
   Genes: ERR2221174.contigs.RAST.CDS.1012

22. isotetradecanoyl-cardiolipin synthase (CLPNSI14), EC 2.7.8.-
   2 Phosphatidylglycerol (12-methyltridecanoyl, iso-C14) ⇌ cardiolipin (12-methyl-tridecanoyl, iso-C14) + Glycerol  (cytosol)
   Genes: ERR2221174.contigs.RAST.CDS.1012

23. isopentadecanoyl-cardiolipin synthase (CLPNSI15), EC 2.7.8.-
   2 Phosphatidylglycerol (13-methyltetradecanoyl, iso-C15) ⇌ cardiolipin (13-methyl-tetradecanoyl, iso-C15) + Glycerol  (cytosol)
   Genes: ERR2221174.contigs.RAST.CDS.1012

24. isohexadecanoyl-cardiolipin synthase (CLPNSI16), EC 2.7.8.-
   2 Phosphatidylglycerol (14-methylpentadecanoyl, iso-C16) ⇌ cardiolipin (14-methyl-pentadecanoyl, iso-C16) + Glycerol  (cytosol)
   Genes: ERR2221174.contigs.RAST.CDS.1012

25. isoheptadecanoyl-cardiolipin synthase (CLPNSI17), EC 2.7.8.-
   2 Phosphatidylglycerol (15-methyl-hexadecanoyl, iso-C17) ⇌ cardiolipin (15-methyl-hexadecanoyl, iso-C17) + Glycerol  (cytosol)
   Genes: ERR2221174.contigs.RAST.CDS.1012

26. Glycerol dehydrogenase (GLYCDx), EC 1.1.1.6
   Glycerol + NAD+ → glycerone + H+ + NADH  (cytosol)
   Genes: ERR2221174.contigs.RAST.CDS.1172 or ERR2221174.contigs.RAST.CDS.242

27. stearoyl-1-acylglycerol-3-phosphate O-acyltransferase (ACOAAGPAT180), EC 2.3.1.51
   1-octadecanoyl-sn-glycerol 3-phosphate + Stearoyl-CoA (n-C18:0CoA) → CoA + 1,2-dioctadecanoyl-sn-glycerol 3-phosphate  (cytosol)
   Genes: ERR2221174.contigs.RAST.CDS.608

28. CDP-diacylglycerol synthetase (n-C18:0) (DASYN180), EC 2.7.7.41
   CTP + H+ + 1,2-dioctadecanoyl-sn-glycerol 3-phosphate → CDP-1,2-dioctadecanoylglycerol + Diphosphate  (cytosol)
   Genes: ERR2221174.contigs.RAST.CDS.180

29. Phosphatidylglycerol synthase (n-C18:0) (PGSA180), EC 2.7.8.5
   CDP-1,2-dioctadecanoylglycerol + Glycerol 3-phosphate → CMP + H+ + Phosphatidylglycerophosphate (dioctadecanoyl, n-C18:0)  (cytosol)
   Genes: ERR2221174.contigs.RAST.CDS.1512

30. phosphatidylglycerol phosphate phosphatase (n-C18:0) (PGPP180), EC 3.1.3.27
   H2O + Phosphatidylglycerophosphate (dioctadecanoyl, n-C18:0) → Phosphatidylglycerol (dioctadecanoyl, n-C18:0) + phosphate  (cytosol)
   Genes: ERR2221174.contigs.RAST.CDS.1093

31. Phosphatidylserine syntase (n-C18:0) (PSSA180), EC 2.7.8.8
   CDP-1,2-dioctadecanoylglycerol + L-serine → CMP + H+ + phosphatidylserine (dioctadecanoyl, n-C18:0)  (cytosol)

32. Phosphatidylserine decarboxylase (n-C18:0) (PSD180), EC 4.1.1.65
   H+ + phosphatidylserine (dioctadecanoyl, n-C18:0) → CO2 + phosphatidylethanolamine (dioctadecanoyl, n-C18:0)  (cytosol)

33. palmitoyl-1-acylglycerol-3-phosphate O-acyltransferase (ACOAAGPAT160), EC 2.3.1.51
   1-hexadecanoyl-sn-glycerol 3-phosphate + Palmitoyl-CoA (n-C16:0CoA) → CoA + 1,2-dihexadecanoyl-sn-glycerol 3-phosphate  (cytosol)
   Genes: ERR2221174.contigs.RAST.CDS.608

34. CDP-diacylglycerol synthetase (n-C16:0) (DASYN160), EC 2.7.7.41
   CTP + H+ + 1,2-dihexadecanoyl-sn-glycerol 3-phosphate → CDP-1,2-dihexadecanoylglycerol + Diphosphate  (cytosol)
   Genes: ERR2221174.contigs.RAST.CDS.180

35. Phosphatidylglycerol synthase (n-C16:0) (PGSA160), EC 2.7.8.5
   CDP-1,2-dihexadecanoylglycerol + Glycerol 3-phosphate → CMP + H+ + Phosphatidylglycerophosphate (dihexadecanoyl, n-C16:0)  (cytosol)
   Genes: ERR2221174.contigs.RAST.CDS.1512

36. phosphatidylglycerol phosphate phosphatase (n-C16:0) (PGPP160), EC 3.1.3.27
   H2O + Phosphatidylglycerophosphate (dihexadecanoyl, n-C16:0) → Phosphatidylglycerol (dihexadecanoyl, n-C16:0) + phosphate  (cytosol)
   Genes: ERR2221174.contigs.RAST.CDS.1093

37. isotetradecanoyl-1-acylglycerol-3-phosphate O-acyltransferase (ACOAAGPATI14), EC 2.3.1.51
   1-isotetradecanoyl-sn-glycerol 3-phosphate (12-methyl-tridecanoyl, iso-C14) + fa1coa,Iso-C14:0 CoA Isotetradecanoyl-CoA → CoA + H+ + 1,2-diisotetradecanoyl-sn-glycerol 3-phosphate (12-methyl-tridecanoyl, iso-C14)  (cytosol)
   Genes: ERR2221174.contigs.RAST.CDS.608

38. isotetradecanoyl-phosphatidate cytidylyltransferase (DASYNI14), EC 2.7.7.41
   CTP + H+ + 1,2-diisotetradecanoyl-sn-glycerol 3-phosphate (12-methyl-tridecanoyl, iso-C14) → CDP-1,2-diisotetradecanoylglycerol (12-methyl-tridecanoyl, iso-C14) + Diphosphate  (cytosol)
   Genes: ERR2221174.contigs.RAST.CDS.180

39. isotetradecanoyl-CDPdiacylglycerolsn-glycerol-3-phosphate 3-phosphatidyltransferase (PGSAI14), EC 2.7.8.5
   CDP-1,2-diisotetradecanoylglycerol (12-methyl-tridecanoyl, iso-C14) + Glycerol 3-phosphate → CMP + H+ + Phosphatidylglycerophosphate (12-methyltridecanoyl, iso-C14)  (cytosol)
   Genes: ERR2221174.contigs.RAST.CDS.1512

40. isotetradecanoyl-Phosphatidylglycerophosphate phosphohydrolase (PGPPI14), EC 3.1.3.27
   H2O + Phosphatidylglycerophosphate (12-methyltridecanoyl, iso-C14) → Phosphatidylglycerol (12-methyltridecanoyl, iso-C14) + phosphate  (cytosol)
   Genes: ERR2221174.contigs.RAST.CDS.1093

41. isotetradecanoyl-glycerol-3-phosphate O-acyltransferase (G3PATI14), EC 2.3.1.15
   Glycerol 3-phosphate + H+ + fa1coa,Iso-C14:0 CoA Isotetradecanoyl-CoA → 1-isotetradecanoyl-sn-glycerol 3-phosphate (12-methyl-tridecanoyl, iso-C14) + CoA  (cytosol)
   Genes: ERR2221174.contigs.RAST.CDS.1564 and ERR2221174.contigs.RAST.CDS.749

42. isopentadecanoyl-1-acylglycerol-3-phosphate O-acyltransferase (ACOAAGPATI15), EC 2.3.1.51
   1-isopentadecanoyl-sn-glycerol 3-phosphate (13-methyl-tetradecanoyl, iso-C15) + fa3coa,Iso-C15:0 CoA Isopentadecanoyl-CoA → CoA + H+ + 1,2-diisopentadecanoyl-sn-glycerol 3-phosphate (13-methyl-tetradecanoyl, iso-C15)  (cytosol)
   Genes: ERR2221174.contigs.RAST.CDS.608

43. isopentadecanoyl-phosphatidate cytidylyltransferase (DASYNI15), EC 2.7.7.41
   CTP + H+ + 1,2-diisopentadecanoyl-sn-glycerol 3-phosphate (13-methyl-tetradecanoyl, iso-C15) → CDP-1,2-diisopentadecanoylglycerol (13-methyl-tetradecanoyl, iso-C15) + Diphosphate  (cytosol)
   Genes: ERR2221174.contigs.RAST.CDS.180

44. isopentadecanoyl-CDPdiacylglycerolsn-glycerol-3-phosphate 3-phosphatidyltransferase (PGSAI15), EC 2.7.8.5
   CDP-1,2-diisopentadecanoylglycerol (13-methyl-tetradecanoyl, iso-C15) + Glycerol 3-phosphate → CMP + H+ + Phosphatidylglycerophosphate (13-methyltetradecanoyl, iso-C15)  (cytosol)
   Genes: ERR2221174.contigs.RAST.CDS.1512

45. isopentadecanoyl-Phosphatidylglycerophosphate phosphohydrolase (PGPPI15), EC 3.1.3.27
   H2O + Phosphatidylglycerophosphate (13-methyltetradecanoyl, iso-C15) → Phosphatidylglycerol (13-methyltetradecanoyl, iso-C15) + phosphate  (cytosol)
   Genes: ERR2221174.contigs.RAST.CDS.1093

46. isopentadecanoyl-glycerol-3-phosphate O-acyltransferase (G3PATI15), EC 2.3.1.15
   Glycerol 3-phosphate + H+ + fa3coa,Iso-C15:0 CoA Isopentadecanoyl-CoA → 1-isopentadecanoyl-sn-glycerol 3-phosphate (13-methyl-tetradecanoyl, iso-C15) + CoA  (cytosol)
   Genes: ERR2221174.contigs.RAST.CDS.1564 and ERR2221174.contigs.RAST.CDS.749

47. isoheptadecanoyl-1-acylglycerol-3-phosphate O-acyltransferase (ACOAAGPATI17), EC 2.3.1.51
   1-isoheptadecanoyl-sn-glycerol 3-phosphate (15-methyl-hexadecanoyl, iso-C17) + fa11coa, Iso-C17:0 CoA Isoheptadecanoyl-CoA → CoA + 1,2-diisoheptadecanoyl-sn-glycerol 3-phosphate (15-methyl-hexadecanoyl, iso-C17)  (cytosol)
   Genes: ERR2221174.contigs.RAST.CDS.608

48. isoheptadecanoyl-phosphatidate cytidylyltransferase (DASYNI17), EC 2.7.7.41
   CTP + H+ + 1,2-diisoheptadecanoyl-sn-glycerol 3-phosphate (15-methyl-hexadecanoyl, iso-C17) → CDP-1,2-diisoheptadecanoylglycerol (15-methyl-hexadecanoyl, iso-C17) + Diphosphate  (cytosol)
   Genes: ERR2221174.contigs.RAST.CDS.180

49. isoheptadecanoyl-CDPdiacylglycerolsn-glycerol-3-phosphate 3-phosphatidyltransferase (PGSAI17), EC 2.7.8.5
   CDP-1,2-diisoheptadecanoylglycerol (15-methyl-hexadecanoyl, iso-C17) + Glycerol 3-phosphate → CMP + H+ + Phosphatidylglycerophosphate (15-methyl-hexadecanoyl, iso-C17)  (cytosol)
   Genes: ERR2221174.contigs.RAST.CDS.1512

50. isoheptadecanoyl-Phosphatidylglycerophosphate phosphohydrolase (PGPPI17), EC 3.1.3.27
   H2O + Phosphatidylglycerophosphate (15-methyl-hexadecanoyl, iso-C17) → Phosphatidylglycerol (15-methyl-hexadecanoyl, iso-C17) + phosphate  (cytosol)
   Genes: ERR2221174.contigs.RAST.CDS.1093

51. isoheptadecanoyl-CDPdiacylglycerol-serine O-phosphatidyltransferase (PSSAI17), EC 2.7.8.8
   CDP-1,2-diisoheptadecanoylglycerol (15-methyl-hexadecanoyl, iso-C17) + L-serine → CMP + H+ + Phosphatidylserine (15-methyl-hexadecanoyl, iso-C17)  (cytosol)

52. isoheptadecanoyl-phosphatidylserine decarboxylase (PSDI17), EC 4.1.1.65
   H+ + Phosphatidylserine (15-methyl-hexadecanoyl, iso-C17) → CO2 + Phosphatidylethanolamine (15-methyl-hexadecanoyl, iso-C17)  (cytosol)

53. isoheptadecanoyl-glycerol-3-phosphate O-acyltransferase (G3PATI17), EC 2.3.1.15
   Glycerol 3-phosphate + fa11coa, Iso-C17:0 CoA Isoheptadecanoyl-CoA → 1-isoheptadecanoyl-sn-glycerol 3-phosphate (15-methyl-hexadecanoyl, iso-C17) + CoA  (cytosol)
   Genes: ERR2221174.contigs.RAST.CDS.749 and ERR2221174.contigs.RAST.CDS.1564

54. isohexadecanoyl-1-acylglycerol-3-phosphate O-acyltransferase (ACOAAGPATI16), EC 2.3.1.51
   1-isohexadecanoyl-sn-glycerol 3-phosphate (14-methyl-pentadecanoyl, iso-C16) + fa6coa,Iso-C16:0 CoA Isohexadecanoyl-CoA → CoA + H+ + 1,2-diisohexadecanoyl-sn-glycerol 3-phosphate (14-methyl-pentadecanoyl, iso-C16)  (cytosol)
   Genes: ERR2221174.contigs.RAST.CDS.608

55. isohexadecanoyl-phosphatidate cytidylyltransferase (DASYNI16), EC 2.7.7.41
   CTP + H+ + 1,2-diisohexadecanoyl-sn-glycerol 3-phosphate (14-methyl-pentadecanoyl, iso-C16) → CDP-1,2-diisohexadecanoylglycerol (14-methyl-pentadecanoyl, iso-C16) + Diphosphate  (cytosol)
   Genes: ERR2221174.contigs.RAST.CDS.180

56. isohexadecanoyl-CDPdiacylglycerolsn-glycerol-3-phosphate 3-phosphatidyltransferase (PGSAI16), EC 2.7.8.5
   CDP-1,2-diisohexadecanoylglycerol (14-methyl-pentadecanoyl, iso-C16) + Glycerol 3-phosphate → CMP + H+ + Phosphatidylglycerophosphate (14-methylpentadecanoyl, iso-C16)  (cytosol)
   Genes: ERR2221174.contigs.RAST.CDS.1512

57. isohexadecanoyl-Phosphatidylglycerophosphate phosphohydrolase (PGPPI16), EC 3.1.3.27
   H2O + Phosphatidylglycerophosphate (14-methylpentadecanoyl, iso-C16) → Phosphatidylglycerol (14-methylpentadecanoyl, iso-C16) + phosphate  (cytosol)
   Genes: ERR2221174.contigs.RAST.CDS.1093

58. isohexadecanoyl-glycerol-3-phosphate O-acyltransferase (G3PATI16), EC 2.3.1.15
   Glycerol 3-phosphate + H+ + fa6coa,Iso-C16:0 CoA Isohexadecanoyl-CoA → 1-isohexadecanoyl-sn-glycerol 3-phosphate (14-methyl-pentadecanoyl, iso-C16) + CoA  (cytosol)
   Genes: ERR2221174.contigs.RAST.CDS.1564 and ERR2221174.contigs.RAST.CDS.749

59. anteisopentadecanoyl-1-acylglycerol-3-phosphate O-acyltransferase (ACOAAGPATAI15), EC 2.3.1.51
   1-anteisopentadecanoyl-sn-glycerol 3-phosphate (12-methyl-tetradecanoyl, anteiso-C15) + fa4coa,Anteiso-C15:0 CoA Anteisopentadecanoyl-CoA → CoA + H+ + 1,2-dianteisopentadecanoyl-sn-glycerol 3-phosphate (12-methyl-tetradecanoyl, anteiso-C15)  (cytosol)
   Genes: ERR2221174.contigs.RAST.CDS.608

60. anteisopentadecanoyl-phosphatidate cytidylyltransferase (DASYNAI15), EC 2.7.7.41
   CTP + H+ + 1,2-dianteisopentadecanoyl-sn-glycerol 3-phosphate (12-methyl-tetradecanoyl, anteiso-C15) → CDP-1,2-dianteisopentadecanoylglycerol (12-methyl-tetradecanoyl, anteiso-C15) + Diphosphate  (cytosol)
   Genes: ERR2221174.contigs.RAST.CDS.180

61. anteisopentadecanoyl-CDPdiacylglycerolsn-glycerol-3-phosphate 3-phosphatidyltransferase (PGSAAI15), EC 2.7.8.5
   CDP-1,2-dianteisopentadecanoylglycerol (12-methyl-tetradecanoyl, anteiso-C15) + Glycerol 3-phosphate → CMP + H+ + Phosphatidylglycerophosphate (12-methyl-tetradecanoyl, anteiso-C15)  (cytosol)
   Genes: ERR2221174.contigs.RAST.CDS.1512

62. anteisopentadecanoyl-Phosphatidylglycerophosphate phosphohydrolase (PGPPAI15), EC 3.1.3.27
   H2O + Phosphatidylglycerophosphate (12-methyl-tetradecanoyl, anteiso-C15) → Phosphatidylglycerol (12-methyl-tetradecanoyl, anteiso-C15) + phosphate  (cytosol)
   Genes: ERR2221174.contigs.RAST.CDS.1093

63. anteisopentadecanoyl-glycerol-3-phosphate O-acyltransferase (G3PATAI15), EC 2.3.1.15
   fa4coa,Anteiso-C15:0 CoA Anteisopentadecanoyl-CoA + Glycerol 3-phosphate + H+ → 1-anteisopentadecanoyl-sn-glycerol 3-phosphate (12-methyl-tetradecanoyl, anteiso-C15) + CoA  (cytosol)
   Genes: ERR2221174.contigs.RAST.CDS.749 and ERR2221174.contigs.RAST.CDS.1564

64. anteisoheptadecanoyl-1-acylglycerol-3-phosphate O-acyltransferase (ACOAAGPATAI17), EC 2.3.1.51
   1-anteisoheptadecanoyl-sn-glycerol 3-phosphate (14-methyl-hexadecanoyl, anteiso-C17) + fa12coa,Anteiso-C17:0 CoA Anteisoheptadecanoyl-CoA → CoA + 1,2-dianteisoheptadecanoyl-sn-glycerol 3-phosphate (14-methyl-hexadecanoyl, anteiso-C17)  (cytosol)
   Genes: ERR2221174.contigs.RAST.CDS.608

65. anteisoheptadecanoyl-phosphatidate cytidylyltransferase (DASYNAI17), EC 2.7.7.41
   CTP + H+ + 1,2-dianteisoheptadecanoyl-sn-glycerol 3-phosphate (14-methyl-hexadecanoyl, anteiso-C17) → CDP-1,2-dianteisoheptadecanoylglycerol (14-methyl-hexadecanoyl, anteiso-C17) + Diphosphate  (cytosol)
   Genes: ERR2221174.contigs.RAST.CDS.180

66. anteisoheptadecanoyl-CDPdiacylglycerolsn-glycerol-3-phosphate 3-phosphatidyltransferase (PGSAAI17), EC 2.7.8.5
   CDP-1,2-dianteisoheptadecanoylglycerol (14-methyl-hexadecanoyl, anteiso-C17) + Glycerol 3-phosphate → CMP + H+ + Phosphatidylglycerophosphate (14-methyl-hexadecanoyl, anteiso-C17)  (cytosol)
   Genes: ERR2221174.contigs.RAST.CDS.1512

67. anteisoheptadecanoyl-Phosphatidylglycerophosphate phosphohydrolase (PGPPAI17), EC 3.1.3.27
   H2O + Phosphatidylglycerophosphate (14-methyl-hexadecanoyl, anteiso-C17) → Phosphatidylglycerol (14-methyl-hexadecanoyl, anteiso-C17) + phosphate  (cytosol)
   Genes: ERR2221174.contigs.RAST.CDS.1093

68. anteisoheptadecanoyl-CDPdiacylglycerol-serine O-phosphatidyltransferase (PSSAAI17), EC 2.7.8.8
   CDP-1,2-dianteisoheptadecanoylglycerol (14-methyl-hexadecanoyl, anteiso-C17) + L-serine → CMP + H+ + Phosphatidylserine (14-methyl-hexadecanoyl, anteiso-C17)  (cytosol)

69. anteisoheptadecanoyl-phosphatidylserine decarboxylase (PSDAI17), EC 4.1.1.65
   H+ + Phosphatidylserine (14-methyl-hexadecanoyl, anteiso-C17) → CO2 + Phosphatidylethanolamine (14-methyl-hexadecanoyl, anteiso-C17)  (cytosol)

70. anteisoheptadecanoyl-glycerol-3-phosphate O-acyltransferase (G3PATAI17), EC 2.3.1.15
   fa12coa,Anteiso-C17:0 CoA Anteisoheptadecanoyl-CoA + Glycerol 3-phosphate → 1-anteisoheptadecanoyl-sn-glycerol 3-phosphate (14-methyl-hexadecanoyl, anteiso-C17) + CoA  (cytosol)
   Genes: ERR2221174.contigs.RAST.CDS.1564 and ERR2221174.contigs.RAST.CDS.749

71. apolipoprotein N acyl transferase (APAT), EC 2.3.1.-
   Acetyl-CoA + H2O + 2,3,4,5-Tetrahydrodipicolinate ⇌ N Acetyl L 2 amino 6 oxopimelate + CoA  (cytosol)
   Genes: ERR2221174.contigs.RAST.CDS.658

72. diacylglycerol kinase (n-C12:0) (DAGK120), EC 2.7.1.107
   1,2-Diacyl-sn-glycerol (didodecanoyl, n-C12:0) + ATP → ADP + H+ + 1,2-didodecanoyl-sn-glycerol 3-phosphate  (cytosol)
   Genes: ERR2221174.contigs.RAST.CDS.1971

73. CDP-diacylglycerol synthetase (n-C12:0) (DASYN120), EC 2.7.7.41
   CTP + H+ + 1,2-didodecanoyl-sn-glycerol 3-phosphate → CDP-1,2-didodecanoylglycerol + Diphosphate  (cytosol)
   Genes: ERR2221174.contigs.RAST.CDS.180

74. Phosphatidylglycerol synthase (n-C12:0) (PGSA120), EC 2.7.8.5
   CDP-1,2-didodecanoylglycerol + Glycerol 3-phosphate → CMP + H+ + Phosphatidylglycerophosphate (didodecanoyl, n-C12:0)  (cytosol)
   Genes: ERR2221174.contigs.RAST.CDS.1512

75. phosphatidylglycerol phosphate phosphatase (n-C14:0) (PGPP120), EC 3.1.3.27
   H2O + Phosphatidylglycerophosphate (didodecanoyl, n-C12:0) → Phosphatidylglycerol (didodecanoyl, n-C12:0) + phosphate  (cytosol)
   Genes: ERR2221174.contigs.RAST.CDS.1093

76. diacylglycerol kinase (n-C14:0) (DAGK140), EC 2.7.1.107
   1,2-Diacyl-sn-glycerol (ditetradecanoyl, n-C14:0) + ATP → ADP + H+ + 1,2-ditetradecanoyl-sn-glycerol 3-phosphate  (cytosol)
   Genes: ERR2221174.contigs.RAST.CDS.1971

77. diacylglycerol kinase (n-C14:1) (DAGK141), EC 2.7.1.107
   1,2-Diacyl-sn-glycerol (ditetradec-7-enoyl, n-C14:1) + ATP → ADP + H+ + 1,2-ditetradec-7-enoyl-sn-glycerol 3-phosphate  (cytosol)
   Genes: ERR2221174.contigs.RAST.CDS.1971

78. CDP-diacylglycerol synthetase (n-C14:1) (DASYN141), EC 2.7.7.41
   CTP + H+ + 1,2-ditetradec-7-enoyl-sn-glycerol 3-phosphate → CDP-1,2-ditetradec-7-enoylglycerol + Diphosphate  (cytosol)
   Genes: ERR2221174.contigs.RAST.CDS.180

79. Phosphatidylglycerol synthase (n-C14:1) (PGSA141), EC 2.7.8.5
   CDP-1,2-ditetradec-7-enoylglycerol + Glycerol 3-phosphate → CMP + H+ + Phosphatidylglycerophosphate (ditetradec-7-enoyl, n-C14:1)  (cytosol)
   Genes: ERR2221174.contigs.RAST.CDS.1512

80. phosphatidylglycerol phosphate phosphatase (n-C14:1) (PGPP141), EC 3.1.3.27
   H2O + Phosphatidylglycerophosphate (ditetradec-7-enoyl, n-C14:1) → Phosphatidylglycerol (ditetradec-7-enoyl, n-C14:1) + phosphate  (cytosol)
   Genes: ERR2221174.contigs.RAST.CDS.1093

81. diacylglycerol kinase (n-C16:0) (DAGK160), EC 2.7.1.107
   1,2-Diacyl-sn-glycerol (dihexadecanoyl, n-C16:0) + ATP → ADP + H+ + 1,2-dihexadecanoyl-sn-glycerol 3-phosphate  (cytosol)
   Genes: ERR2221174.contigs.RAST.CDS.1971

82. diacylglycerol kinase (n-C16:1) (DAGK161), EC 2.7.1.107
   1,2-Diacyl-sn-glycerol (dihexadec-9-enoyl, n-C16:1) + ATP → ADP + H+ + 1,2-dihexadec-9-enoyl-sn-glycerol 3-phosphate  (cytosol)
   Genes: ERR2221174.contigs.RAST.CDS.1971

83. CDP-diacylglycerol synthetase (n-C16:1) (DASYN161), EC 2.7.7.41
   CTP + H+ + 1,2-dihexadec-9-enoyl-sn-glycerol 3-phosphate → CDP-1,2-dihexadec-9-enoylglycerol + Diphosphate  (cytosol)
   Genes: ERR2221174.contigs.RAST.CDS.180

84. Phosphatidylglycerol synthase (n-C16:1) (PGSA161), EC 2.7.8.5
   CDP-1,2-dihexadec-9-enoylglycerol + Glycerol 3-phosphate → CMP + H+ + Phosphatidylglycerophosphate (dihexadec-9-enoyl, n-C16:1)  (cytosol)
   Genes: ERR2221174.contigs.RAST.CDS.1512

85. phosphatidylglycerol phosphate phosphatase (n-C16:1) (PGPP161), EC 3.1.3.27
   H2O + Phosphatidylglycerophosphate (dihexadec-9-enoyl, n-C16:1) → Phosphatidylglycerol (dihexadec-9-enoyl, n-C16:1) + phosphate  (cytosol)
   Genes: ERR2221174.contigs.RAST.CDS.1093

86. diacylglycerol kinase (n-C18:0) (DAGK180), EC 2.7.1.107
   1,2-Diacyl-sn-glycerol (dioctadecanoyl, n-C18:0) + ATP → ADP + H+ + 1,2-dioctadecanoyl-sn-glycerol 3-phosphate  (cytosol)
   Genes: ERR2221174.contigs.RAST.CDS.1971

87. diacylglycerol kinase (n-C18:1) (DAGK181), EC 2.7.1.107
   1,2-Diacyl-sn-glycerol (dioctadec-11-enoyl, n-C18:1) + ATP → ADP + H+ + 1,2-dioctadec-11-enoyl-sn-glycerol 3-phosphate  (cytosol)
   Genes: ERR2221174.contigs.RAST.CDS.1971

88. CDP-diacylglycerol synthetase (n-C18:1) (DASYN181), EC 2.7.7.41
   CTP + H+ + 1,2-dioctadec-11-enoyl-sn-glycerol 3-phosphate → CDP-1,2-dioctadec-11-enoylglycerol + Diphosphate  (cytosol)
   Genes: ERR2221174.contigs.RAST.CDS.180

89. Phosphatidylglycerol synthase (n-C18:1) (PGSA181), EC 2.7.8.5
   CDP-1,2-dioctadec-11-enoylglycerol + Glycerol 3-phosphate → CMP + H+ + Phosphatidylglycerophosphate (dioctadec-11-enoyl, n-C18:1)  (cytosol)
   Genes: ERR2221174.contigs.RAST.CDS.1512

90. phosphatidylglycerol phosphate phosphatase (n-C18:1) (PGPP181), EC 3.1.3.27
   H2O + Phosphatidylglycerophosphate (dioctadec-11-enoyl, n-C18:1) → Phosphatidylglycerol (dioctadec-11-enoyl, n-C18:1) + phosphate  (cytosol)
   Genes: ERR2221174.contigs.RAST.CDS.1093

91. Glycerophosphodiester Phosphodiesterase (Glycerophosphocholine) (GPDDA1), EC 3.1.4.2, 3.1.4.46
   sn-Glycero-3-phosphocholine + H2O → Choline + Glycerol 3-phosphate + H+  (cytosol)
   Genes: ERR2221174.contigs.RAST.CDS.131 or ERR2221174.contigs.RAST.CDS.16

92. glycerol-3-phosphate acyltransferase (C12:0) (G3PAT120), EC 2.3.1.15
   Dodecanoyl-ACP (n-C12:0ACP) + Glycerol 3-phosphate → 1-acyl-sn-glycerol 3-phosphate(2-) + acyl carrier protein  (cytosol)
   Genes: ERR2221174.contigs.RAST.CDS.1564 and ERR2221174.contigs.RAST.CDS.749

93. 1-tetradecanoyl-sn-glycerol 3-phosphate O-acyltransferase (n-C12:0) (AGPAT120), EC 2.3.1.51
   1-acyl-sn-glycerol 3-phosphate(2-) + Dodecanoyl-ACP (n-C12:0ACP) → acyl carrier protein + 1,2-didodecanoyl-sn-glycerol 3-phosphate  (cytosol)
   Genes: ERR2221174.contigs.RAST.CDS.608

94. glycerol-3-phosphate acyltransferase (C14:0) (G3PAT140), EC 2.3.1.15
   Glycerol 3-phosphate + Myristoyl-ACP (n-C14:0ACP) → 1-tetradecanoyl-sn-glycerol 3-phosphate + acyl carrier protein  (cytosol)
   Genes: ERR2221174.contigs.RAST.CDS.749 and ERR2221174.contigs.RAST.CDS.1564

95. 1-tetradecanoyl-sn-glycerol 3-phosphate O-acyltransferase (n-C14:0) (AGPAT140), EC 2.3.1.51
   1-tetradecanoyl-sn-glycerol 3-phosphate + Myristoyl-ACP (n-C14:0ACP) → acyl carrier protein + 1,2-ditetradecanoyl-sn-glycerol 3-phosphate  (cytosol)
   Genes: ERR2221174.contigs.RAST.CDS.608

96. glycerol-3-phosphate acyltransferase (C14:1) (G3PAT141), EC 2.3.1.15
   Glycerol 3-phosphate + cis-tetradec-7-enoyl-[acyl-carrier protein] (n-C14:1) → 1-tetradec-7-enoyl-sn-glycerol 3-phosphate + acyl carrier protein  (cytosol)
   Genes: ERR2221174.contigs.RAST.CDS.1564 and ERR2221174.contigs.RAST.CDS.749

97. 1-tetradec-7-enoyl-sn-glycerol 3-phosphate O-acyltransferase (n-C14:1) (AGPAT141), EC 2.3.1.51
   1-tetradec-7-enoyl-sn-glycerol 3-phosphate + cis-tetradec-7-enoyl-[acyl-carrier protein] (n-C14:1) → acyl carrier protein + 1,2-ditetradec-7-enoyl-sn-glycerol 3-phosphate  (cytosol)
   Genes: ERR2221174.contigs.RAST.CDS.608

98. glycerol-3-phosphate acyltransferase (C16:0) (G3PAT160), EC 2.3.1.15
   Glycerol 3-phosphate + Palmitoyl-ACP (n-C16:0ACP) → 1-hexadecanoyl-sn-glycerol 3-phosphate + acyl carrier protein  (cytosol)
   Genes: ERR2221174.contigs.RAST.CDS.749 and ERR2221174.contigs.RAST.CDS.1564

99. 1-hexadecanoyl-sn-glycerol 3-phosphate O-acyltransferase (n-C16:0) (AGPAT160), EC 2.3.1.51
   1-hexadecanoyl-sn-glycerol 3-phosphate + Palmitoyl-ACP (n-C16:0ACP) → acyl carrier protein + 1,2-dihexadecanoyl-sn-glycerol 3-phosphate  (cytosol)
   Genes: ERR2221174.contigs.RAST.CDS.608

100. glycerol-3-phosphate acyltransferase (C16:1) (G3PAT161), EC 2.3.1.15
   Glycerol 3-phosphate + cis-hexadec-9-enoyl-[acyl-carrier protein] (n-C16:1) → 1-hexadec-9-enoyl-sn-glycerol 3-phosphate + acyl carrier protein  (cytosol)
   Genes: ERR2221174.contigs.RAST.CDS.1564 and ERR2221174.contigs.RAST.CDS.749

101. 1-hexadec-7-enoyl-sn-glycerol 3-phosphate O-acyltransferase (n-C16:1) (AGPAT161), EC 2.3.1.51
   1-hexadec-9-enoyl-sn-glycerol 3-phosphate + cis-hexadec-9-enoyl-[acyl-carrier protein] (n-C16:1) → acyl carrier protein + 1,2-dihexadec-9-enoyl-sn-glycerol 3-phosphate  (cytosol)
   Genes: ERR2221174.contigs.RAST.CDS.608

102. glycerol-3-phosphate acyltransferase (C18:0) (G3PAT180), EC 2.3.1.15
   Glycerol 3-phosphate + Octadecanoyl-ACP (n-C18:0ACP) → 1-octadecanoyl-sn-glycerol 3-phosphate + acyl carrier protein  (cytosol)
   Genes: ERR2221174.contigs.RAST.CDS.1564 and ERR2221174.contigs.RAST.CDS.749

103. 1-octadecanoyl-sn-glycerol 3-phosphate O-acyltransferase (n-C18:0) (AGPAT180), EC 2.3.1.51
   1-octadecanoyl-sn-glycerol 3-phosphate + Octadecanoyl-ACP (n-C18:0ACP) → acyl carrier protein + 1,2-dioctadecanoyl-sn-glycerol 3-phosphate  (cytosol)
   Genes: ERR2221174.contigs.RAST.CDS.608

104. glycerol-3-phosphate acyltransferase (C18:1) (G3PAT181), EC 2.3.1.15
   Glycerol 3-phosphate + cis-octadec-11-enoyl-[acyl-carrier protein] (n-C18:1) → 1-octadec-11-enoyl-sn-glycerol 3-phosphate + acyl carrier protein  (cytosol)
   Genes: ERR2221174.contigs.RAST.CDS.749 and ERR2221174.contigs.RAST.CDS.1564

105. 1-octadec-7-enoyl-sn-glycerol 3-phosphate O-acyltransferase (n-C18:1) (AGPAT181), EC 2.3.1.51
   1-octadec-11-enoyl-sn-glycerol 3-phosphate + cis-octadec-11-enoyl-[acyl-carrier protein] (n-C18:1) → acyl carrier protein + 1,2-dioctadec-11-enoyl-sn-glycerol 3-phosphate  (cytosol)
   Genes: ERR2221174.contigs.RAST.CDS.608

106. glycerol-3-phosphate cytidylyltransferase (G3PCT), EC 2.7.7.39
   CTP + Glycerol 3-phosphate + H+ → CDPglycerol + Diphosphate  (cytosol)

107. Glycerol-3-Phosphate Dehydrogenase (NAD) (G3PD1), EC 1.1.1.94
   Glycerol 3-phosphate + NAD+ ⇌ Dihydroxyacetone phosphate + H+ + NADH  (cytosol)
   Genes: ERR2221174.contigs.RAST.CDS.547

108. glycerol-3-phosphate dehydrogenase (NADP) (G3PD2), EC 1.1.1.94
   Glycerol 3-phosphate + NADP+ → Dihydroxyacetone phosphate + H+ + NADPH  (cytosol)
   Genes: ERR2221174.contigs.RAST.CDS.547

109. Glycerophosphodiester phosphodiesterase (Glycerophosphoethanolamine) (GPDDA2), EC 3.1.4.46
   sn-Glycero-3-phosphoethanolamine + H2O → Ethanolamine + Glycerol 3-phosphate + H+  (cytosol)
   Genes: ERR2221174.contigs.RAST.CDS.131 or ERR2221174.contigs.RAST.CDS.16

110. Glycerophosphodiester phosphodiesterase (Glycerophosphoglycerol) (GPDDA4), EC 3.1.4.46
   Glycerophosphoglycerol + H2O → Glycerol 3-phosphate + Glycerol + H+  (cytosol)
   Genes: ERR2221174.contigs.RAST.CDS.16 or ERR2221174.contigs.RAST.CDS.131

111. anteisoheptadecanoyl-Diacylglycerol kinase (IAHDGK), EC 2.7.1.107
   1,2-Dianteisoheptadecanoyl-sn-glycerol + ATP → ADP + H+ + 1,2-dianteisoheptadecanoyl-sn-glycerol 3-phosphate (14-methyl-hexadecanoyl, anteiso-C17)  (cytosol)
   Genes: ERR2221174.contigs.RAST.CDS.1971

112. anteisopentadecanoyl-Diacylglycerol kinase (IAPDGK), EC 2.7.1.107
   1,2-Dianteisopentadecanoyl-sn-glycerol + ATP → ADP + H+ + 1,2-dianteisopentadecanoyl-sn-glycerol 3-phosphate (12-methyl-tetradecanoyl, anteiso-C15)  (cytosol)
   Genes: ERR2221174.contigs.RAST.CDS.1971

113. isoheptadecanoyl-Diacylglycerol kinase (IHDGK), EC 2.7.1.107
   1,2-Diisoheptadecanoyl-sn-glycerol + ATP → ADP + H+ + 1,2-diisoheptadecanoyl-sn-glycerol 3-phosphate (15-methyl-hexadecanoyl, iso-C17)  (cytosol)
   Genes: ERR2221174.contigs.RAST.CDS.1971

114. isohexadecanoyl-Diacylglycerol kinase (IHXDGK), EC 2.7.1.107
   1,2-Diisohexadecanoyl-sn-glycerol + ATP → ADP + H+ + 1,2-diisohexadecanoyl-sn-glycerol 3-phosphate (14-methyl-pentadecanoyl, iso-C16)  (cytosol)
   Genes: ERR2221174.contigs.RAST.CDS.1971

115. isopentadecanoyl-Diacylglycerol kinase (IPDGK), EC 2.7.1.107
   1,2-Diisopentadecanoyl-sn-glycerol + ATP → ADP + H+ + 1,2-diisopentadecanoyl-sn-glycerol 3-phosphate (13-methyl-tetradecanoyl, iso-C15)  (cytosol)
   Genes: ERR2221174.contigs.RAST.CDS.1971

116. isotetradecanoyl-Diacylglycerol kinase (ITDGK), EC 2.7.1.107
   1,2-Diisotetradecanoyl-sn-glycerol + ATP → ADP + H+ + 1,2-diisotetradecanoyl-sn-glycerol 3-phosphate (12-methyl-tridecanoyl, iso-C14)  (cytosol)
   Genes: ERR2221174.contigs.RAST.CDS.1971

Genes: ERR2221174.contigs.RAST.CDS.272, ERR2221174.contigs.RAST.CDS.264, ERR2221174.contigs.RAST.CDS.360, ERR2221174.contigs.RAST.CDS.608, ERR2221174.contigs.RAST.CDS.658, ERR2221174.contigs.RAST.CDS.1012, ERR2221174.contigs.RAST.CDS.1971, ERR2221174.contigs.RAST.CDS.180, ERR2221174.contigs.RAST.CDS.1564, ERR2221174.contigs.RAST.CDS.749, ERR2221174.contigs.RAST.CDS.547, ERR2221174.contigs.RAST.CDS.1172, ERR2221174.contigs.RAST.CDS.242, ERR2221174.contigs.RAST.CDS.131, ERR2221174.contigs.RAST.CDS.16, ERR2221174.contigs.RAST.CDS.1093, ERR2221174.contigs.RAST.CDS.1512